Carotenoid biosynthesis - Rhodothermaceae bacterium RA
KEGG pathway rbar00906
Organism: Rhodothermaceae bacterium RA (Prokaryotes > Bacteria > Rhodothermota > unclassified Rhodothermaceae)
Derived from the reference map by orthology, which does not show that the pathway is active here.
Class: Metabolism > Metabolism of terpenoids and polyketides

Lycopene biosynthesis, geranylgeranyl-PP => lycopene (module M00097, complete in this genome):
Step 1: Geranylgeranyl diphosphate => Prephytoene diphosphate. 2 Geranylgeranyl diphosphate <=> Diphosphate + Prephytoene diphosphate (R02065, EC 2.5.1.32). Catalysed by 15-cis-phytoene synthase: AWN76_003950, AWN76_002690.
Step 2: Prephytoene diphosphate => 15-cis-Phytoene. Prephytoene diphosphate <=> Diphosphate + 15-cis-Phytoene (R04218, EC 2.5.1.32). Catalysed by 15-cis-phytoene synthase: AWN76_003950, AWN76_002690.
Step 3: 15-cis-Phytoene => 15,9'-dicis-Phytofluene. Reaction R09653. No gene is listed for this step.
Step 4: 15,9'-dicis-Phytofluene => 9,15,9'-tricis-zeta-Carotene. Reaction R09654. No gene is listed for this step.
Step 5: 9,15,9'-tricis-zeta-Carotene => 9,9'-dicis-zeta-Carotene. Reaction R09655. No gene is listed for this step.
Step 6: 9,9'-dicis-zeta-Carotene => 7,9,9'-tricis-Neurosporene. Reaction R09656. No gene is listed for this step.
Step 7: 7,9,9'-tricis-Neurosporene => 7,9,7',9'-tetracis-Lycopene. Reaction R09658. No gene is listed for this step.
Step 8: 7,9,7',9'-tetracis-Lycopene => Lycopene. Reaction R07512. No gene is listed for this step.
Step 9: From the product of step 2: 15-cis-Phytoene => all-trans-Phytofluene. 15-cis-Phytoene + Acceptor <=> all-trans-Phytofluene + Reduced acceptor (R09692, EC 1.3.99.28, 1.3.99.29, 1.3.99.31). Catalysed by phytoene desaturase: AWN76_007545.
Step 10: all-trans-Phytofluene => all-trans-zeta-Carotene. all-trans-Phytofluene + Acceptor <=> all-trans-zeta-Carotene + Reduced acceptor (R04787, EC 1.3.99.28, 1.3.99.29, 1.3.99.31). Catalysed by phytoene desaturase: AWN76_007545.
Step 11: all-trans-zeta-Carotene => all-trans-Neurosporene. all-trans-zeta-Carotene + Reduced acceptor + Oxygen <=> all-trans-Neurosporene + 2 H2O + Acceptor (R04798, EC 1.3.99.26, 1.3.99.28, 1.3.99.31). Catalysed by phytoene desaturase: AWN76_007545.
Step 12: all-trans-Neurosporene => Lycopene. all-trans-Neurosporene + Reduced acceptor + Oxygen <=> Lycopene + Acceptor + 2 H2O (R04800, EC 1.3.99.26, 1.3.99.31). Catalysed by phytoene desaturase: AWN76_007545.

Zeaxanthin biosynthesis, lycopene => beta-carotene => zeaxanthin (module M01045, partly present):
Step 1: Lycopene <=> gamma-Carotene (R05341, EC 5.5.1.19). Catalysed by lycopene beta-cyclase: AWN76_003410.
Step 2: gamma-Carotene <=> beta-Carotene (R03824, EC 5.5.1.19). Catalysed by lycopene beta-cyclase: AWN76_003410.
Step 3: beta-Carotene => beta-Cryptoxanthin. Reaction R07558. No gene is listed for this step.
Step 4: beta-Cryptoxanthin => Zeaxanthin. Reaction R07559. No gene is listed for this step.

Further reactions:
* Prephytoene diphosphate => 15-cis-Phytoene. Prephytoene diphosphate <=> all-trans-Phytoene + Diphosphate (R07270, EC 2.5.1.32). Catalysed by 15-cis-phytoene synthase: AWN76_003950, AWN76_002690.

Modules complete in this genome:
* Lycopene biosynthesis, geranylgeranyl-PP => lycopene (M00097)
